MapMan bin: Protein homeostasis > ubiquitin-proteasome system > ubiquitin-fold protein conjugation > Cullin-based ubiquitylation complexes > CUL4-DDB1 E3 ubiquitin ligase complexes > substrate adaptor activities > substrate adaptor (OZS3)
Species: Allium sativum
Database: MapMan bin assignment (PLAZA 5.0)
Identifier: 19.2.2.8.3.4.1
Parent bin: Protein homeostasis > ubiquitin-proteasome system > ubiquitin-fold protein conjugation > Cullin-based ubiquitylation complexes > CUL4-DDB1 E3 ubiquitin ligase complexes > substrate adaptor activities

Genes assigned to this bin (1):
- Asa7G06980
